Organism: Capsicum annuum
Source: MapMan bin assignment (PLAZA 5.0)

Genes assigned to this bin (2):
- CAN.G836.51
- CAN.G836.52

MapMan bin: External stimuli response > pathogen > effector-triggered immunity (ETI) network > TNL-mediated effector-triggered immunity > regulatory protein (NRG)
Identifier: 26.9.2.1.3
Parent bin: External stimuli response > pathogen > effector-triggered immunity (ETI) network > TNL-mediated effector-triggered immunity
